Citrate cycle (TCA cycle) - Aspergillus chevalieri
KEGG pathway ache00020
Organism: Aspergillus chevalieri (Eukaryotes > Fungi > Ascomycetes > Eurotiomycetes)
Projected from a reference pathway through KEGG orthologs, so not all of it need apply to this organism.
Only part of this genome's gene assignments is listed here.
Class: Metabolism > Carbohydrate metabolism

The citrate cycle (TCA cycle, Krebs cycle) is an important aerobic pathway for the final steps of the oxidation of carbohydrates and fatty acids. The cycle starts with acetyl-CoA, the activated form of acetate, derived from glycolysis and pyruvate oxidation for carbohydrates and from beta oxidation of fatty acids. The two-carbon acetyl group in acetyl-CoA is transferred to the four-carbon compound of oxaloacetate to form the six-carbon compound of citrate. In a series of reactions two carbons in citrate are oxidized to CO2 and the reaction pathway supplies NADH for use in the oxidative phosphorylation and other metabolic processes. The pathway also supplies important precursor metabolites including 2-oxoglutarate. At the end of the cycle the remaining four-carbon part is transformed back to oxaloacetate. According to the genome sequence data, many organisms seem to lack genes for the full cycle, but contain genes for specific segments.

## Citrate cycle, second carbon oxidation, 2-oxoglutarate => oxaloacetate (module M00011, complete in this genome)
Step 1: 2-Oxoglutarate + Enzyme N6-(lipoyl)lysine => [Dihydrolipoyllysine-residue succinyltransferase] S-succinyldihydrolipoyllysine. 2-Oxoglutarate + Thiamin diphosphate <=> 3-Carboxy-1-hydroxypropyl-ThPP + CO2 (R00621, EC 1.2.4.2). Catalysed by 2-oxoglutarate dehydrogenase E1 component: KGD1 (ACHE_10195S). Then: 3-Carboxy-1-hydroxypropyl-ThPP + Enzyme N6-(lipoyl)lysine <=> [Dihydrolipoyllysine-residue succinyltransferase] S-succinyldihydrolipoyllysine + Thiamin diphosphate (R03316, EC 1.2.4.2). Catalysed by 2-oxoglutarate dehydrogenase E1 component: KGD1. Alternatively: 2-Oxoglutarate + Enzyme N6-(lipoyl)lysine <=> [Dihydrolipoyllysine-residue succinyltransferase] S-succinyldihydrolipoyllysine + CO2 (R01700, EC 1.2.4.2). Catalysed by 2-oxoglutarate dehydrogenase E1 component: KGD1.
Step 2: [Dihydrolipoyllysine-residue succinyltransferase] S-succinyldihydrolipoyllysine <=> Succinyl-CoA + Enzyme N6-(dihydrolipoyl)lysine. Succinyl-CoA + Enzyme N6-(dihydrolipoyl)lysine <=> CoA + [Dihydrolipoyllysine-residue succinyltransferase] S-succinyldihydrolipoyllysine (R02570, EC 2.3.1.61). Catalysed by 2-oxoglutarate dehydrogenase E2 component (dihydrolipoamide succinyltransferase): KGD2 (ACHE_70555A).
Step 3: Enzyme N6-(dihydrolipoyl)lysine <=> Enzyme N6-(lipoyl)lysine. Enzyme N6-(dihydrolipoyl)lysine + NAD+ <=> Enzyme N6-(lipoyl)lysine + NADH + H+ (R07618, EC 1.8.1.4). Catalysed by dihydrolipoyl dehydrogenase: LPD1 (ACHE_40445S).
Step 4: Succinyl-CoA <=> Succinate. GTP + Succinate + CoA <=> GDP + Orthophosphate + Succinyl-CoA (R00432, EC 6.2.1.4). Catalysed by succinyl-CoA synthetase alpha subunit: TCA8 (ACHE_20482A), ACHE_30140A; succinyl-CoA synthetase beta subunit: TCA9 (ACHE_31052S). Alternatively: ITP + Succinate + CoA <=> IDP + Orthophosphate + Succinyl-CoA (R00727, EC 6.2.1.4). Catalysed by succinyl-CoA synthetase alpha subunit: TCA8, ACHE_30140A; succinyl-CoA synthetase beta subunit: TCA9.
Step 5: Succinate <=> Fumarate. Quinone + Succinate <=> Hydroquinone + Fumarate (R02164, EC 1.3.5.1). Catalysed by succinate dehydrogenase (ubiquinone) flavoprotein subunit: SDH1 (ACHE_70243S); succinate dehydrogenase (ubiquinone) iron-sulfur subunit: SDH2 (ACHE_41042A); succinate dehydrogenase (ubiquinone) membrane anchor subunit: SDH4 (ACHE_30709S).
Step 6: Fumarate <=> (S)-Malate. (S)-Malate <=> Fumarate + H2O (R01082, EC 4.2.1.2). Catalysed by fumarate hydratase, class II: FUM1 (ACHE_50839A).
Step 7: (S)-Malate <=> Oxaloacetate. (S)-Malate + NAD+ <=> Oxaloacetate + NADH + H+ (R00342, EC 1.1.1.37). Catalysed by malate dehydrogenase: ACHE_31300S, MDH1_1 (ACHE_50264S), MDH1_2 (ACHE_60976S).

## Citrate cycle, first carbon oxidation, oxaloacetate => 2-oxoglutarate (module M00010, complete in this genome)
Step 1: Oxaloacetate + Acetyl-CoA <=> Citrate. Citrate + CoA <=> Acetyl-CoA + H2O + Oxaloacetate (R00351, EC 2.3.3.1). Catalysed by citrate synthase: ACHE_31383S, ACHE_50076S, CIT1 (ACHE_60765S).
Step 2: Citrate <=> Isocitrate. Citrate <=> cis-Aconitate + H2O (R01325, EC 4.2.1.3). Catalysed by aconitate hydratase: ACO1_1 (ACHE_10525S), ACHE_70866S. Then: Isocitrate <=> cis-Aconitate + H2O (R01900, EC 4.2.1.3). Catalysed by aconitate hydratase: ACO1_1, ACHE_70866S. Alternatively: Citrate <=> Isocitrate (R01324, EC 4.2.1.3). Catalysed by aconitate hydratase: ACO1_1, ACHE_70866S.
Step 3: Isocitrate => 2-Oxoglutarate. Isocitrate + NADP+ <=> Oxalosuccinate + NADPH + H+ (R01899, EC 1.1.1.42). Catalysed by isocitrate dehydrogenase: IDP1 (ACHE_70058A). Then: Oxalosuccinate <=> 2-Oxoglutarate + CO2 (R00268, EC 1.1.1.42). Catalysed by isocitrate dehydrogenase: IDP1. Alternatively: Isocitrate + NADP+ <=> 2-Oxoglutarate + CO2 + NADPH + H+ (R00267, EC 1.1.1.42). Catalysed by isocitrate dehydrogenase: IDP1. Alternatively: Isocitrate + NAD+ <=> 2-Oxoglutarate + CO2 + NADH + H+ (R00709, EC 1.1.1.41). Catalysed by isocitrate dehydrogenase (NAD+): IDH1 (ACHE_20435S), IDH2 (ACHE_30389S).

## Pyruvate oxidation, pyruvate => acetyl-CoA (module M00307, complete in this genome)
Step 1: Pyruvate + Thiamin diphosphate => 2-(alpha-Hydroxyethyl)thiamine diphosphate. Pyruvate + Thiamin diphosphate <=> 2-(alpha-Hydroxyethyl)thiamine diphosphate + CO2 (R00014, EC 1.2.4.1). Catalysed by pyruvate dehydrogenase E1 component subunit alpha: PDA1 (ACHE_11327S), ACHE_80413A; pyruvate dehydrogenase E1 component subunit beta: PDB1 (ACHE_40277A).
Step 2: 2-(alpha-Hydroxyethyl)thiamine diphosphate + Enzyme N6-(lipoyl)lysine <=> [Dihydrolipoyllysine-residue acetyltransferase] S-acetyldihydrolipoyllysine + Thiamin diphosphate (R03270, EC 1.2.4.1). Catalysed by pyruvate dehydrogenase E1 component subunit alpha: PDA1, ACHE_80413A; pyruvate dehydrogenase E1 component subunit beta: PDB1.
Step 3: [Dihydrolipoyllysine-residue acetyltransferase] S-acetyldihydrolipoyllysine <=> Acetyl-CoA + Enzyme N6-(dihydrolipoyl)lysine. Acetyl-CoA + Enzyme N6-(dihydrolipoyl)lysine <=> CoA + [Dihydrolipoyllysine-residue acetyltransferase] S-acetyldihydrolipoyllysine (R02569, EC 2.3.1.12). Catalysed by pyruvate dehydrogenase E2 component (dihydrolipoyllysine-residue acetyltransferase): LAT1 (ACHE_60973S).
  Alternative to steps 1-3: Pyruvate => Acetyl-CoA. Pyruvate + CoA + NAD+ <=> Acetyl-CoA + CO2 + NADH + H+ (R00209, EC 1.2.1.104). Catalysed by pyruvate dehydrogenase E1 component subunit alpha: PDA1, ACHE_80413A; pyruvate dehydrogenase E1 component subunit beta: PDB1; dihydrolipoyl dehydrogenase: LPD1; pyruvate dehydrogenase E2 component (dihydrolipoyllysine-residue acetyltransferase): LAT1.
Step 4: Enzyme N6-(dihydrolipoyl)lysine <=> Enzyme N6-(lipoyl)lysine. Reaction R07618 (LPD1), as in step 3 of module M00011.

## Further reactions
  Acetyl-CoA + Oxaloacetate <=> Citrate. ATP + Citrate + CoA <=> ADP + Orthophosphate + Acetyl-CoA + Oxaloacetate (R00352, EC 2.3.3.8). Catalysed by ATP citrate (pro-S)-lyase: ACL1 (ACHE_60186A), ACL2 (ACHE_60187S).
  Oxaloacetate => Phosphoenolpyruvate. ATP + Oxaloacetate <=> ADP + Phosphoenolpyruvate + CO2 (R00341, EC 4.1.1.49). Catalysed by phosphoenolpyruvate carboxykinase (ATP): PCK1 (ACHE_80542A).
  Pyruvate => Oxaloacetate. ATP + Pyruvate + HCO3- <=> ADP + Orthophosphate + Oxaloacetate (R00344, EC 6.4.1.1). Catalysed by pyruvate carboxylase: ACHE_70758S.

## Modules complete in this genome
  Citrate cycle, first carbon oxidation, oxaloacetate => 2-oxoglutarate (M00010)
  Citrate cycle, second carbon oxidation, 2-oxoglutarate => oxaloacetate (M00011)
  Gluconeogenesis, oxaloacetate => fructose-6P (M00003)
  Pyruvate oxidation, pyruvate => acetyl-CoA (M00307)
